Organism: Gallus gallus

Inferred computationally, by protein orthology, from the curated human pathway; names of forms and residue numbers follow that pathway's proteins.

Steps, following the curated links (steps without a link are placed after those that make their inputs):

Reaction 1: RAD51B binds RAD51C
Reaction: RAD51B + RAD51C -> RAD51B:RAD51C
Location: nucleoplasm
Where:
  RAD51B:RAD51C = complex of RAD51B, RAD51C
Evidence (PubMed): 15902993, 12427746, 11744692
Followed by: step 2

Reaction 2: RAD51B:RAD51C binds single-stranded DNA
Reaction: Single-stranded DNA + RAD51B:RAD51C -> RAD51B:RAD51C:Single-stranded DNA
Location: nucleoplasm
Where:
  RAD51B:RAD51C:Single-stranded DNA = complex of Single-stranded DNA, RAD51B:RAD51C
Evidence (PubMed): 10915877, 11751636

Reaction 3: EHD proteins interact with Rabenosyn-5
Reaction: RBSN + C-terminal EH domain containing proteins -> C-terminal EH domain containing proteins:Rabenosyn-5
Location: endosome membrane
Where:
  C-terminal EH domain containing proteins = any of LOC107049991, EHD3
  C-terminal EH domain containing proteins:Rabenosyn-5 = complex of RBSN, C-terminal EH domain containing proteins
Evidence (PubMed): 9303539, 17233914, 16155252, 15020713
Followed by: step 4

Reaction 4: Rabenosyn-5 connects Rab5 to VPS-45
Reaction: RBSN + VPS45 + RAB5A (RCJMB04_24h4) -> Rabenosyn-5:VPS-45
Location: endosome membrane
Where:
  Rabenosyn-5:VPS-45 = complex of RBSN, VPS45, RAB5A (RCJMB04_24h4)
Evidence (PubMed): 11062261, 10559924, 10811830

Reaction 5: REST recruits the BHC complex
Reaction: REST:REST DNA binding sites + BHC complex -> BHC complex:REST:REST DNA binding sites
Location: nucleoplasm
Where:
  REST:REST DNA binding sites = complex of REST DNA binding sites, RCOR1
  BHC complex = complex of PHF21A, HMG20B, KDM1A, HDAC1:HDAC2, RCOR1
  HDAC1:HDAC2 = complex of HDAC1, HDAC2
  BHC complex:REST:REST DNA binding sites = complex of REST:REST DNA binding sites, BHC complex
Evidence (PubMed): 16150588, 12032298, 16079794

Reaction 6: ZFPM proteins bind GATA proteins
Reaction: ZFPM1, ZFPM2 + GATA proteins -> ZFPM proteins:GATA proteins
Location: nucleoplasm
Where:
  ZFPM1, ZFPM2 = any of ZFPM1, ZFPM2
  GATA proteins = any of GATA2, GATA3, GATA4, GATA5, GATA6
  ZFPM proteins:GATA proteins = complex of ZFPM1, ZFPM2, GATA proteins
Evidence (PubMed): 9230307, 15659346, 12700765, 9927674

Reaction 7: SH2B proteins bind JAK2
Reaction: p-Y813-JAK2 + SH2B family -> SH2B family:p-Y813-JAK2
Location: cytosol
Where:
  p-Y813-JAK2: with O4'-phospho-L-tyrosine at 813
  SH2B family = any of SH2B3, SH2B1
  SH2B family:p-Y813-JAK2 = complex of p-Y813-JAK2, SH2B family
Evidence (PubMed): 16914724, 15121872, 18618018, 19293402, 9831170

Reaction 8: Adenylate Kinase 3 is a GTP-AMP phosphotransferase
Reaction: GTP + AMP -> ADP + GDP
Location: mitochondrial matrix
Catalysed by: AK3, nucleoside triphosphate adenylate kinase activity (EC 2.7.4.10)
Evidence (PubMed): 218813

Reaction 9: DOCKs bind to RhoGEFs
Reaction: DOCK-GEFs + RAC1, CDC42 -> DOCK-GEFs:RAC1, CDC42
Location: cytosol
Where:
  DOCK-GEFs = any of DOCK1, DOCK9, DOCK11, DOCK8, DOCK2, DOCK3, DOCK4, DOCK5, DOCK7
  RAC1, CDC42 = any of RAC1, CDC42
  DOCK-GEFs:RAC1, CDC42 = complex of DOCK-GEFs, RAC1, CDC42
Evidence (PubMed): 15710388, 17196961, 15247287, 17765544, 12134158, 16025104, 12432077, 17027967, 14638695

Reaction 10: JMJD1C demethylates H3K9 mono- and di-methylation
Reaction: Histone H3 mono or di-methylated at K9 -> Histone H3 mono- or unmethylated at K9
Location: nucleoplasm
Catalysed by: JMJD1C, histone H3K9 demethylase activity (EC 1.14.11.66, 1.14.11.65)
Where:
  Histone H3 mono or di-methylated at K9 = any of Histone H3 dimethylated at lysine-9, Histone H3 methylated at lysine-9
  Histone H3 dimethylated at lysine-9 = any of Me2K10-HIST2H3A (H3-I), Me2K-10-H3F3A (H3-IX)
  Me2K10-HIST2H3A (H3-I): with N6,N6-dimethyl-L-lysine at 10
  Me2K-10-H3F3A (H3-IX): with N6,N6-dimethyl-L-lysine at 10
  Histone H3 methylated at lysine-9 = any of MeK-HIST2H3A (H3-I), MeK-H3F3A (H3-IX)
  MeK-HIST2H3A (H3-I): with N6-methyl-L-lysine at 10
  MeK-H3F3A (H3-IX): with N6-methyl-L-lysine at 10
  Histone H3 mono- or unmethylated at K9 = any of Histone H3 methylated at lysine-9, Histone H3
  Histone H3 = any of H3-VII (H3-I)(1-136), H3-X (H3-IX)
Evidence (PubMed): 20526338, 20530532

Reaction 11: ITPK1 converts Ins-1,3,4-P3 to Ins-1,3,4,6-P4
Reaction: I(1,3,4)P3 + ATP -> ADP + I(1,3,4,6)P4
Location: cytosol
Catalysed by: ITPK1, inositol-1,3,4-trisphosphate 6-kinase activity (EC 2.7.1.159)
Where:
  I(1,3,4)P3 = 1D-myo-inositol 1,3,4-trisphosphate(6-)
  I(1,3,4,6)P4 = myo-inositol 1,3,4,6-tetrakisphosphate(8-)
Evidence (PubMed): 18272466, 11042108

Reaction 12: Mitofusins trans-interact linking mitochondria prior to fusion
Reaction: 2 Mitofusins -> Mitofusin complex
Location: mitochondrial outer membrane
Where:
  Mitofusins = any of MFN2, MFN1
  Mitofusin complex = complex of 2 Mitofusins
Evidence (PubMed): 12527753, 8204911, 17331506, 11950885, 15297672, 19052620, 15899901

Reaction 13: HP1 alpha binds Histone H3K9(me)3
Reaction: Histone H3 methylated at lysine-9 + CBX5 -> HP1alpha:Histone H3 methylated at K9
Location: nucleoplasm
Where:
  HP1alpha:Histone H3 methylated at K9 = complex of Histone H3 methylated at lysine-9, CBX5
Evidence (PubMed): 17224041, 11242053

Reaction 14: ITPK1 converts Ins-3,4,5,6-P4 to Ins-1,3,4,5,6-P5
Reaction: ATP + I(3,4,5,6)P4 -> I(1,3,4,5,6)P5 + ADP
Location: cytosol
Catalysed by: ITPK1, inositol-3,4,5,6-tetrakisphosphate 1-kinase activity (EC 2.7.1.134)
Where:
  I(3,4,5,6)P4 = 1D-myo-inositol 3,4,5,6-tetrakisphosphate(8-)
  I(1,3,4,5,6)P5 = myo-inositol 1,3,4,5,6-pentakisphosphate(10-)
Evidence (PubMed): 8662638, 17616525, 18272466

Reaction 15: MICAL1 produces NADP+, H2O2
Reaction: NADPH + O2 -> H2O2 + NADP+
Location: cytosol
Catalysed by: MICAL1:FAD, monooxygenase activity
Where:
  MICAL1:FAD = complex of Homologues of MICAL1, FAD(3-)
  Homologues of MICAL1 = any of LIMD2, A0A8V1A154
Evidence (PubMed): 16275926, 17607945, 26935886, 26845023, 21864500, 22116028

Reaction 16: ITPK1 converts Ins-1,3,4-P3 to Ins-1,3,4,5-P4
Reaction: I(1,3,4)P3 + ATP -> ADP + I(1,3,4,5)P4
Location: cytosol
Catalysed by: ITPK1, inositol-1,3,4-trisphosphate 5-kinase activity (EC 2.7.1.159)
Where:
  I(1,3,4,5)P4 = 1D-myo-inositol 1,3,4,5-tetrakisphosphate(8-)
Evidence (PubMed): 18272466, 11042108

Reaction 17: Dual-specific AKAPs bind type I and II PKA regulatory subunits
Reaction: Dual-specific AKAPs + PKA tetramer -> Dual-specific AKAPs:PKA tetramer
Location: cytosol
Where:
  Dual-specific AKAPs = any of AKAP1, AKAP10
  PKA tetramer = complex of 2 PKA regulatory subunit, 2 PRKACB
  PKA regulatory subunit = any of PRKAR1A, PRKAR1B, PRKAR2A, PRKAR2B
  Dual-specific AKAPs:PKA tetramer = complex of Dual-specific AKAPs, PKA tetramer
Evidence (PubMed): 9326583, 15488188, 9065479, 11788480

Members (sub-pathways included) (78): A0A8V1A154, AK3, AKAP1, AKAP10, CBX5, CDC42, CENPE, DOCK1, DOCK11, DOCK2, DOCK3, DOCK4, DOCK5, DOCK7, DOCK8, DOCK9, EHD3, GATA2, GATA3, GATA4, GATA5, GATA6, H3-I, H3-IX, HDAC1, HDAC2, HMG20B, ITPK1, JAK2, JMJD1C, KDM1A, KIF11, KIF13B, KIF15, KIF16B, KIF18A, KIF18B, KIF1A, KIF1B, KIF20A, KIF21A, KIF21B, KIF23, KIF26A, KIF26B, KIF27, KIF28P, KIF2A, KIF2C, KIF3A, KIF3C, KIF4B, KIF6, KIF9, KIFAP3, LIMD2, LOC107049991, MFN1, MFN2, PHF21A, PRKACB, PRKAR1A, PRKAR1B, PRKAR2A, PRKAR2B, RAC1, RACGAP1, RAD51B, RAD51C, RBSN, RCJMB04_24h4, RCJMB04_3m6, RCOR1, SH2B1, SH2B3, VPS45, ZFPM1, ZFPM2

Pathway: Factors involved in megakaryocyte development and platelet production
Reactome R-GGA-983231

Part of: Hemostasis
Sub-pathways:
- Kinesins

Evidence (PubMed): 16322778, 15665109, 15354260, 16118320, 17635743, 12871295, 14702636, 16856888, 17934486, 10613901